Heme A biosynthesis in Brucella thiophenivorans

Class: Porphyrin-containing compound metabolism. Proteins placed by automatic annotation (unreviewed entries).

Sub-pathway: heme A from heme O
Step 1 of 1: heme a synthase (EC 1.17.99.9). Genes: ctaA (CEV31_2175, A0A256FVE1)
  Fe(II)-heme o + 2 A + H2O = Fe(II)-heme a + 2 AH2 [RHEA:63388]
